Organism: Arachis duranensis. Proteins placed by automatic annotation (unreviewed entries).

Sub-pathway: (S)-dihydroorotate from bicarbonate
Step 1 of 3: carbamoyl-phosphate synthase (ammonia) (EC 6.3.4.16). Genes: LOC107459334 (A0A6P4B2W9), LOC107461708 (A0A6P4B8W7), LOC107476981 (A0A6P4CJ92)
  hydrogencarbonate + NH4(+) + 2 ATP = carbamoyl phosphate + 2 ADP + phosphate + 2 H(+) [RHEA:18029]
Step 2 of 3: aspartate carbamoyltransferase (EC 2.1.3.2). Genes: LOC107481641 (A0A6P4CWF8), LOC107496350 (A0A6P4E3L5)
  carbamoyl phosphate + L-aspartate = N-carbamoyl-L-aspartate + phosphate + H(+) [RHEA:20013]
Step 3 of 3: dihydroorotase (EC 3.5.2.3). Genes: LOC107462769 (A0A6P4B640), LOC107473910 (A0A6P4CC87)
  (S)-dihydroorotate + H2O = N-carbamoyl-L-aspartate + H(+) [RHEA:24296]

Sub-pathway: orotate from (S)-dihydroorotate (quinone route)
Step 1 of 1: dihydroorotate dehydrogenase (quinone) (EC 1.3.5.2). Genes: LOC107467357 (A0A6P4C3C2)
  (S)-dihydroorotate + a quinone = orotate + a quinol [RHEA:30187]

Sub-pathway: UMP from orotate
Step 2 of 2: orotidine-5'-phosphate decarboxylase (EC 4.1.1.23); orotate phosphoribosyltransferase (EC 2.4.2.10). Genes: LOC107485607 (A0A6P4D3N5), LOC107462749 (A0A6P5MR58)
  orotidine 5'-phosphate + H(+) = UMP + CO2 [RHEA:11596]
  orotidine 5'-phosphate + diphosphate = orotate + 5-phospho-alpha-D-ribose 1-diphosphate [RHEA:10380]

Pathway: UMP biosynthesis via de novo pathway (pyrimidine metabolism) in Arachis duranensis.
